DUMP biosynthesis in Planotetraspora mira

Class: Pyrimidine metabolism. Proteins placed by automatic annotation (unreviewed entries).

Sub-pathway: dUMP from dCTP
Step 1 of 1: dCTP deaminase (dUMP-forming) (EC 3.5.4.30). Genes: dcd (Pmi06nite_81370, A0A8J3U8X9)
  dCTP + 2 H2O = dUMP + NH4(+) + diphosphate [RHEA:19205]

Sub-pathway: dUMP from dCTP (dUTP route)
Step 2 of 2: dUTP diphosphatase (EC 3.6.1.23). Genes: dut (Pmi06nite_08830, A0A8J3X4U4)
  dUTP + H2O = dUMP + diphosphate + H(+) [RHEA:10248]
